MapMan bin: Amino acid metabolism > biosynthesis > glutamate family > histidine > histidinol-phosphate phosphatase
Species: Zostera marina
Database: MapMan bin assignment (PLAZA 5.0)
Identifier: 4.1.1.2.8
Parent bin: Amino acid metabolism > biosynthesis > glutamate family > histidine

Genes assigned to this bin (1):
- Zosma03g01550
